Fatty acid biosynthesis - Polynucleobacter duraquae
KEGG pathway pdq00061
Organism: Polynucleobacter duraquae (Prokaryotes > Bacteria > Betaproteobacteria > Polynucleobacter)
Projected from a reference pathway through KEGG orthologs, so not all of it need apply to this organism.
Class: Metabolism > Lipid metabolism

## Fatty acid biosynthesis, elongation (module M00083, complete in this genome)
(1) Acetyl-[acyl-carrier protein] + Malonyl-[acyl-carrier protein] => Acetoacetyl-[acp]. Acetyl-[acyl-carrier protein] + Malonyl-[acyl-carrier protein] <=> Acetoacetyl-[acp] + CO2 + Acyl-carrier protein (R04355, EC 2.3.1.179). Catalysed by 3-oxoacyl-[acyl-carrier-protein] synthase II: CL55_00015200.
(2) Acetoacetyl-[acp] <=> (3R)-3-Hydroxybutanoyl-[acyl-carrier protein]. (3R)-3-Hydroxybutanoyl-[acyl-carrier protein] + NADP+ <=> Acetoacetyl-[acp] + NADPH + H+ (R04533, EC 1.1.1.100). Catalysed by 3-oxoacyl-[acyl-carrier protein] reductase: CL55_00002190, CL55_00003400, CL55_00003430, CL55_00007360, CL55_00015220, CL55_00016720.
(3) (3R)-3-Hydroxybutanoyl-[acyl-carrier protein] <=> But-2-enoyl-[acyl-carrier protein]. (3R)-3-Hydroxybutanoyl-[acyl-carrier protein] <=> But-2-enoyl-[acyl-carrier protein] + H2O (R04428, EC 4.2.1.59). Catalysed by 3-hydroxyacyl-[acyl-carrier-protein] dehydratase: CL55_00013980.
(4) But-2-enoyl-[acyl-carrier protein] <=> Butyryl-[acp]. Butyryl-[acp] + NAD+ <=> But-2-enoyl-[acyl-carrier protein] + NADH + H+ (R04429, EC 1.3.1.9). Catalysed by enoyl-[acyl-carrier protein] reductase I: CL55_00006460. Alternatively: Butyryl-[acp] + NADP+ <=> But-2-enoyl-[acyl-carrier protein] + NADPH + H+ (R04430, EC 1.3.1.10). Catalysed by enoyl-[acyl-carrier protein] reductase I: CL55_00006460.
(5) Butyryl-[acp] + Malonyl-[acyl-carrier protein] => 3-Oxohexanoyl-[acp]. Butyryl-[acp] + Malonyl-[acyl-carrier protein] <=> 3-Oxohexanoyl-[acp] + CO2 + Acyl-carrier protein (R04952, EC 2.3.1.179). Catalysed by 3-oxoacyl-[acyl-carrier-protein] synthase II: CL55_00015200.
(6) 3-Oxohexanoyl-[acp] <=> (3R)-3-Hydroxyhexanoyl-[acyl-carrier protein]. (3R)-3-Hydroxyhexanoyl-[acyl-carrier protein] + NADP+ <=> 3-Oxohexanoyl-[acp] + NADPH + H+ (R04953, EC 1.1.1.100). Catalysed by 3-oxoacyl-[acyl-carrier protein] reductase: CL55_00002190, CL55_00003400, CL55_00003430, CL55_00007360, CL55_00015220, CL55_00016720.
(7) (3R)-3-Hydroxyhexanoyl-[acyl-carrier protein] <=> trans-Hex-2-enoyl-[acp]. (3R)-3-Hydroxyhexanoyl-[acyl-carrier protein] <=> trans-Hex-2-enoyl-[acp] + H2O (R04954, EC 4.2.1.59). Catalysed by 3-hydroxyacyl-[acyl-carrier-protein] dehydratase: CL55_00013980.
(8) trans-Hex-2-enoyl-[acp] <=> Hexanoyl-[acp]. Hexanoyl-[acp] + NAD+ <=> trans-Hex-2-enoyl-[acp] + NADH + H+ (R04955, EC 1.3.1.9). Catalysed by enoyl-[acyl-carrier protein] reductase I: CL55_00006460. Alternatively: Hexanoyl-[acp] + NADP+ <=> trans-Hex-2-enoyl-[acp] + NADPH + H+ (R04956, EC 1.3.1.10). Catalysed by enoyl-[acyl-carrier protein] reductase I: CL55_00006460.
(9) Hexanoyl-[acp] + Malonyl-[acyl-carrier protein] => 3-Oxooctanoyl-[acp]. Hexanoyl-[acp] + Malonyl-[acyl-carrier protein] <=> 3-Oxooctanoyl-[acp] + CO2 + Acyl-carrier protein (R04957, EC 2.3.1.179). Catalysed by 3-oxoacyl-[acyl-carrier-protein] synthase II: CL55_00015200.
(10) 3-Oxooctanoyl-[acp] <=> (3R)-3-Hydroxyoctanoyl-[acyl-carrier protein]. (3R)-3-Hydroxyoctanoyl-[acyl-carrier protein] + NADP+ <=> 3-Oxooctanoyl-[acp] + NADPH + H+ (R04536, EC 1.1.1.100). Catalysed by 3-oxoacyl-[acyl-carrier protein] reductase: CL55_00002190, CL55_00003400, CL55_00003430, CL55_00007360, CL55_00015220, CL55_00016720.
(11) (3R)-3-Hydroxyoctanoyl-[acyl-carrier protein] <=> trans-Oct-2-enoyl-[acp]. (3R)-3-Hydroxyoctanoyl-[acyl-carrier protein] <=> trans-Oct-2-enoyl-[acp] + H2O (R04537, EC 4.2.1.59). Catalysed by 3-hydroxyacyl-[acyl-carrier-protein] dehydratase: CL55_00013980.
(12) trans-Oct-2-enoyl-[acp] <=> Octanoyl-[acp]. Octanoyl-[acp] + NAD+ <=> trans-Oct-2-enoyl-[acp] + NADH + H+ (R04958, EC 1.3.1.9). Catalysed by enoyl-[acyl-carrier protein] reductase I: CL55_00006460. Alternatively: Octanoyl-[acp] + NADP+ <=> trans-Oct-2-enoyl-[acp] + NADPH + H+ (R04959, EC 1.3.1.10). Catalysed by enoyl-[acyl-carrier protein] reductase I: CL55_00006460.
(13) Octanoyl-[acp] + Malonyl-[acyl-carrier protein] => 3-Oxodecanoyl-[acp]. Octanoyl-[acp] + Malonyl-[acyl-carrier protein] <=> 3-Oxodecanoyl-[acp] + CO2 + Acyl-carrier protein (R04960, EC 2.3.1.179). Catalysed by 3-oxoacyl-[acyl-carrier-protein] synthase II: CL55_00015200.
(14) 3-Oxodecanoyl-[acp] <=> (3R)-3-Hydroxydecanoyl-[acyl-carrier protein]. (3R)-3-Hydroxydecanoyl-[acyl-carrier protein] + NADP+ <=> 3-Oxodecanoyl-[acp] + NADPH (R04534, EC 1.1.1.100). Catalysed by 3-oxoacyl-[acyl-carrier protein] reductase: CL55_00002190, CL55_00003400, CL55_00003430, CL55_00007360, CL55_00015220, CL55_00016720.
(15) (3R)-3-Hydroxydecanoyl-[acyl-carrier protein] <=> trans-Dec-2-enoyl-[acp]. (3R)-3-Hydroxydecanoyl-[acyl-carrier protein] <=> trans-Dec-2-enoyl-[acp] + H2O (R04535, EC 4.2.1.59). Catalysed by 3-hydroxyacyl-[acyl-carrier-protein] dehydratase: CL55_00013980.
(16) trans-Dec-2-enoyl-[acp] <=> Decanoyl-[acp]. Decanoyl-[acp] + NAD+ <=> trans-Dec-2-enoyl-[acp] + NADH + H+ (R04961, EC 1.3.1.9). Catalysed by enoyl-[acyl-carrier protein] reductase I: CL55_00006460. Alternatively: Decanoyl-[acp] + NADP+ <=> trans-Dec-2-enoyl-[acp] + NADPH + H+ (R04962, EC 1.3.1.10). Catalysed by enoyl-[acyl-carrier protein] reductase I: CL55_00006460.
(17) Decanoyl-[acp] + Malonyl-[acyl-carrier protein] => 3-Oxododecanoyl-[acp]. Decanoyl-[acp] + Malonyl-[acyl-carrier protein] <=> 3-Oxododecanoyl-[acp] + CO2 + Acyl-carrier protein (R04963, EC 2.3.1.179). Catalysed by 3-oxoacyl-[acyl-carrier-protein] synthase II: CL55_00015200.
(18) 3-Oxododecanoyl-[acp] <=> (3R)-3-Hydroxydodecanoyl-[acyl-carrier protein]. (3R)-3-Hydroxydodecanoyl-[acyl-carrier protein] + NADP+ <=> 3-Oxododecanoyl-[acp] + NADPH + H+ (R04964, EC 1.1.1.100). Catalysed by 3-oxoacyl-[acyl-carrier protein] reductase: CL55_00002190, CL55_00003400, CL55_00003430, CL55_00007360, CL55_00015220, CL55_00016720.
(19) (3R)-3-Hydroxydodecanoyl-[acyl-carrier protein] <=> trans-Dodec-2-enoyl-[acp]. (3R)-3-Hydroxydodecanoyl-[acyl-carrier protein] <=> trans-Dodec-2-enoyl-[acp] + H2O (R04965, EC 4.2.1.59). Catalysed by 3-hydroxyacyl-[acyl-carrier-protein] dehydratase: CL55_00013980.
(20) trans-Dodec-2-enoyl-[acp] <=> Dodecanoyl-[acyl-carrier protein]. Dodecanoyl-[acyl-carrier protein] + NAD+ <=> trans-Dodec-2-enoyl-[acp] + NADH + H+ (R04724, EC 1.3.1.9). Catalysed by enoyl-[acyl-carrier protein] reductase I: CL55_00006460. Alternatively: Dodecanoyl-[acyl-carrier protein] + NADP+ <=> trans-Dodec-2-enoyl-[acp] + NADPH + H+ (R04725, EC 1.3.1.10). Catalysed by enoyl-[acyl-carrier protein] reductase I: CL55_00006460.
(21) Dodecanoyl-[acyl-carrier protein] + Malonyl-[acyl-carrier protein] => 3-Oxotetradecanoyl-[acp]. Dodecanoyl-[acyl-carrier protein] + Malonyl-[acyl-carrier protein] <=> 3-Oxotetradecanoyl-[acp] + CO2 + Acyl-carrier protein (R04726, EC 2.3.1.179). Catalysed by 3-oxoacyl-[acyl-carrier-protein] synthase II: CL55_00015200.
(22) 3-Oxotetradecanoyl-[acp] <=> (3R)-3-Hydroxytetradecanoyl-[acyl-carrier protein]. (3R)-3-Hydroxytetradecanoyl-[acyl-carrier protein] + NADP+ <=> 3-Oxotetradecanoyl-[acp] + NADPH + H+ (R04566, EC 1.1.1.100). Catalysed by 3-oxoacyl-[acyl-carrier protein] reductase: CL55_00002190, CL55_00003400, CL55_00003430, CL55_00007360, CL55_00015220, CL55_00016720.
(23) (3R)-3-Hydroxytetradecanoyl-[acyl-carrier protein] <=> trans-Tetradec-2-enoyl-[acp]. (3R)-3-Hydroxytetradecanoyl-[acyl-carrier protein] <=> trans-Tetradec-2-enoyl-[acp] + H2O (R04568, EC 4.2.1.59). Catalysed by 3-hydroxyacyl-[acyl-carrier-protein] dehydratase: CL55_00013980.
(24) trans-Tetradec-2-enoyl-[acp] <=> Tetradecanoyl-[acp]. Tetradecanoyl-[acp] + NAD+ <=> trans-Tetradec-2-enoyl-[acp] + NADH + H+ (R04966, EC 1.3.1.9). Catalysed by enoyl-[acyl-carrier protein] reductase I: CL55_00006460. Alternatively: Tetradecanoyl-[acp] + NADP+ <=> trans-Tetradec-2-enoyl-[acp] + NADPH + H+ (R04967, EC 1.3.1.10). Catalysed by enoyl-[acyl-carrier protein] reductase I: CL55_00006460.
(25) Tetradecanoyl-[acp] + Malonyl-[acyl-carrier protein] => 3-Oxohexadecanoyl-[acp]. Tetradecanoyl-[acp] + Malonyl-[acyl-carrier protein] <=> 3-Oxohexadecanoyl-[acp] + CO2 + Acyl-carrier protein (R04968, EC 2.3.1.179). Catalysed by 3-oxoacyl-[acyl-carrier-protein] synthase II: CL55_00015200.
(26) 3-Oxohexadecanoyl-[acp] <=> (3R)-3-Hydroxypalmitoyl-[acyl-carrier protein]. (3R)-3-Hydroxypalmitoyl-[acyl-carrier protein] + NADP+ <=> 3-Oxohexadecanoyl-[acp] + NADPH + H+ (R04543, EC 1.1.1.100). Catalysed by 3-oxoacyl-[acyl-carrier protein] reductase: CL55_00002190, CL55_00003400, CL55_00003430, CL55_00007360, CL55_00015220, CL55_00016720.
(27) (3R)-3-Hydroxypalmitoyl-[acyl-carrier protein] <=> trans-Hexadec-2-enoyl-[acp]. (3R)-3-Hydroxypalmitoyl-[acyl-carrier protein] <=> trans-Hexadec-2-enoyl-[acp] + H2O (R04544, EC 4.2.1.59). Catalysed by 3-hydroxyacyl-[acyl-carrier-protein] dehydratase: CL55_00013980.
(28) trans-Hexadec-2-enoyl-[acp] <=> Hexadecanoyl-[acp]. Hexadecanoyl-[acp] + NAD+ <=> trans-Hexadec-2-enoyl-[acp] + NADH + H+ (R04969, EC 1.3.1.9). Catalysed by enoyl-[acyl-carrier protein] reductase I: CL55_00006460. Alternatively: Hexadecanoyl-[acp] + NADP+ <=> trans-Hexadec-2-enoyl-[acp] + NADPH + H+ (R04970, EC 1.3.1.10). Catalysed by enoyl-[acyl-carrier protein] reductase I: CL55_00006460.

## Fatty acid biosynthesis, initiation (module M00082, complete in this genome)
(1) Acetyl-CoA <=> Malonyl-CoA. ATP + Acetyl-CoA + HCO3- <=> ADP + Orthophosphate + Malonyl-CoA (R00742, EC 6.4.1.2). Catalysed by acetyl-CoA carboxylase, biotin carboxylase subunit: CL55_00002140; acetyl-CoA carboxylase carboxyl transferase subunit alpha: CL55_00009770; acetyl-CoA carboxylase carboxyl transferase subunit beta: CL55_00011080; acetyl-CoA carboxylase biotin carboxyl carrier protein: CL55_00002150.
(2) Malonyl-CoA => Malonyl-[acyl-carrier protein]. Malonyl-CoA + Acyl-carrier protein <=> CoA + Malonyl-[acyl-carrier protein] (R01626, EC 2.3.1.39). Catalysed by [acyl-carrier-protein] S-malonyltransferase: CL55_00015230.
(3) From the substrate of step 1: Acetyl-CoA => Acetyl-[acyl-carrier protein]. Reaction R01624. No gene is listed for this step.
(4) Acetyl-[acyl-carrier protein] + Malonyl-[acyl-carrier protein] => Acetoacetyl-[acp]. Reaction R04355 (CL55_00015200), as in step 1 of module M00083.
* Alternative to steps 3-4: Acetyl-CoA + Malonyl-[acyl-carrier protein] => Acetoacetyl-[acp]. Acetyl-CoA + Malonyl-[acyl-carrier protein] <=> Acetoacetyl-[acp] + CoA + CO2 (R10707, EC 2.3.1.180). Catalysed by 3-oxoacyl-[acyl-carrier-protein] synthase III: CL55_00003420, CL55_00015240.

## Further reactions
* Hexadecanoic acid => Palmitoyl-CoA. ATP + Hexadecanoic acid + CoA <=> AMP + Palmitoyl-CoA + Diphosphate (R01280, EC 6.2.1.3). Catalysed by long-chain-fatty-acid---CoA ligase: CL55_00009890, CL55_00009900, CL55_00016800.
* Acyl-[acyl-carrier protein] + Malonyl-[acyl-carrier protein] => 3-Oxoacyl-[acyl-carrier protein]. Acyl-[acyl-carrier protein] + Malonyl-[acyl-carrier protein] <=> 3-Oxoacyl-[acyl-carrier protein] + CO2 + Acyl-carrier protein (R02768, EC 2.3.1.179). Catalysed by 3-oxoacyl-[acyl-carrier-protein] synthase II: CL55_00015200.
* 3-Oxoacyl-[acyl-carrier protein] <=> (3R)-3-Hydroxyacyl-[acyl-carrier protein]. (3R)-3-Hydroxyacyl-[acyl-carrier protein] + NADP+ <=> 3-Oxoacyl-[acyl-carrier protein] + NADPH + H+ (R02767, EC 1.1.1.100). Catalysed by 3-oxoacyl-[acyl-carrier protein] reductase: CL55_00002190, CL55_00003400, CL55_00003430, CL55_00007360, CL55_00015220, CL55_00016720.
* (3R)-3-Hydroxyacyl-[acyl-carrier protein] <=> trans-2,3-Dehydroacyl-[acyl-carrier protein]. (3R)-3-Hydroxyacyl-[acyl-carrier protein] <=> trans-2,3-Dehydroacyl-[acyl-carrier protein] + H2O (R10208, EC 4.2.1.59). Catalysed by 3-hydroxyacyl-[acyl-carrier-protein] dehydratase: CL55_00013980.
* trans-2,3-Dehydroacyl-[acyl-carrier protein] <=> Acyl-[acyl-carrier protein]. Acyl-[acyl-carrier protein] + NAD+ <=> trans-2,3-Dehydroacyl-[acyl-carrier protein] + NADH + H+ (R01403, EC 1.3.1.9). Catalysed by enoyl-[acyl-carrier protein] reductase I: CL55_00006460.
* trans-2,3-Dehydroacyl-[acyl-carrier protein] <=> Acyl-[acyl-carrier protein]. Acyl-[acyl-carrier protein] + NADP+ <=> trans-2,3-Dehydroacyl-[acyl-carrier protein] + NADPH + H+ (R01404, EC 1.3.1.10). Catalysed by enoyl-[acyl-carrier protein] reductase I: CL55_00006460.
* Hexadecanoyl-[acp] + Malonyl-[acyl-carrier protein] => 3-Oxostearoyl-[acp]. Hexadecanoyl-[acp] + Malonyl-[acyl-carrier protein] <=> 3-Oxostearoyl-[acp] + Acyl-carrier protein + CO2 (R07762, EC 2.3.1.179). Catalysed by 3-oxoacyl-[acyl-carrier-protein] synthase II: CL55_00015200.
* 3-Oxostearoyl-[acp] <=> (3R)-3-Hydroxyoctadecanoyl-[acyl-carrier protein]. 3-Oxostearoyl-[acp] + NADPH + H+ <=> (3R)-3-Hydroxyoctadecanoyl-[acyl-carrier protein] + NADP+ (R07763, EC 1.1.1.100). Catalysed by 3-oxoacyl-[acyl-carrier protein] reductase: CL55_00002190, CL55_00003400, CL55_00003430, CL55_00007360, CL55_00015220, CL55_00016720.
* (3R)-3-Hydroxyoctadecanoyl-[acyl-carrier protein] <=> (2E)-Octadecenoyl-[acp]. (3R)-3-Hydroxyoctadecanoyl-[acyl-carrier protein] <=> (2E)-Octadecenoyl-[acp] + H2O (R07764, EC 2.3.1.-, 4.2.1.-). Catalysed by 3-hydroxyacyl-[acyl-carrier-protein] dehydratase: CL55_00013980.
* (2E)-Octadecenoyl-[acp] <=> Octadecanoyl-[acyl-carrier protein]. (2E)-Octadecenoyl-[acp] + NADH + H+ <=> Octadecanoyl-[acyl-carrier protein] + NAD+ (R07765, EC 1.3.1.9). Catalysed by enoyl-[acyl-carrier protein] reductase I: CL55_00006460.
* Long-chain fatty acid => Long-chain acyl-CoA. ATP + Long-chain fatty acid + CoA <=> AMP + Diphosphate + Long-chain acyl-CoA (R00390, EC 6.2.1.3). Catalysed by long-chain-fatty-acid---CoA ligase: CL55_00009890, CL55_00009900, CL55_00016800.

## Other genes on the map
* CL55_00015210: acyl carrier protein [K02078]

## Compounds on the reference map, across all species
Acetyl-CoA; Malonyl-CoA; Palmitoyl-CoA; Acyl-[acyl-carrier protein]; Acyl-carrier protein; Hexadecanoic acid; Malonate; Long-chain fatty acid; 3-Oxoacyl-[acyl-carrier protein]; trans-2,3-Dehydroacyl-[acyl-carrier protein]; (9Z)-Octadecenoic acid; Oleoyl-[acyl-carrier protein]; Malonyl-[acyl-carrier protein]; (3R)-3-Hydroxyacyl-[acyl-carrier protein]; Octadecanoic acid; Decanoic acid; Dodecanoic acid; Long-chain acyl-CoA; Acetyl-[acyl-carrier protein]; Octadecanoyl-[acyl-carrier protein]; cis-Dec-3-enoyl-[acp]; But-2-enoyl-[acyl-carrier protein]; (3R)-3-Hydroxybutanoyl-[acyl-carrier protein]; (3R)-3-Hydroxydecanoyl-[acyl-carrier protein]; (3R)-3-Hydroxyoctanoyl-[acyl-carrier protein]; (3R)-3-Hydroxypalmitoyl-[acyl-carrier protein]; (3R)-3-Hydroxytetradecanoyl-[acyl-carrier protein]; Dodecanoyl-[acyl-carrier protein]; Acetoacetyl-[acp]; Butyryl-[acp]; 3-Oxohexanoyl-[acp]; (3R)-3-Hydroxyhexanoyl-[acyl-carrier protein]; trans-Hex-2-enoyl-[acp]; Hexanoyl-[acp]; 3-Oxooctanoyl-[acp]; trans-Oct-2-enoyl-[acp]; Octanoyl-[acp]; 3-Oxodecanoyl-[acp]; trans-Dec-2-enoyl-[acp]; Decanoyl-[acp]; 3-Oxododecanoyl-[acp]; (3R)-3-Hydroxydodecanoyl-[acyl-carrier protein]; trans-Dodec-2-enoyl-[acp]; 3-Oxotetradecanoyl-[acp]; trans-Tetradec-2-enoyl-[acp]; Tetradecanoyl-[acp]; 3-Oxohexadecanoyl-[acp]; trans-Hexadec-2-enoyl-[acp]; Hexadecanoyl-[acp]; Octanoic acid; Tetradecanoic acid; (9Z)-Hexadecenoic acid; 3-Oxostearoyl-[acp]; (3R)-3-Hydroxyoctadecanoyl-[acyl-carrier protein]; (2E)-Octadecenoyl-[acp]; Hexadecenoyl-[acyl-carrier protein]; Long-chain acyl-[acyl-carrier protein]; n-7 Unsaturated acyl-[acyl-carrier protein]

## Modules complete in this genome
* beta-Oxidation, acyl-CoA synthesis (M00086)
* Fatty acid biosynthesis, initiation (M00082)
* Fatty acid biosynthesis, elongation (M00083)

## Related pathways
* Citrate cycle (TCA cycle); Fatty acid degradation; beta-Alanine metabolism; Glycerolipid metabolism; Glycerophospholipid metabolism; Pyruvate metabolism; Lipoic acid metabolism
